Alanine, aspartate and glutamate metabolism - Streptomyces bungoensis E-12
KEGG pathway sbun00250
Organism: Streptomyces bungoensis E-12
Genes are placed on KEGG's reference pathway by orthology. The organism may not use every step.
Only part of this genome's gene assignments is listed here.
Class: Metabolism > Amino acid metabolism

Reactions
  L-Glutamate <=> Ammonia + 2-Oxoglutarate. L-Glutamate + NADP+ + H2O <=> 2-Oxoglutarate + Ammonia + NADPH + H+ (R00248, EC 1.4.1.13). Catalysed by glutamate synthase (NADPH) large chain: gltB (ACETH9_18260).
  L-Glutamine + 2-Oxoglutarate => L-Glutamate. 2 L-Glutamate + NADP+ <=> L-Glutamine + 2-Oxoglutarate + NADPH + H+ (R00114, EC 1.4.1.13). Catalysed by glutamate synthase (NADPH) large chain: gltB.
  L-Aspartate => Fumarate. L-Aspartate <=> Fumarate + Ammonia (R00490, EC 4.3.1.1). Catalysed by aspartate ammonia-lyase: aspA (ACETH9_07150).
